Organism: Nautilia profundicola AmH, genome GCF_000021725.1 (Campylobacterota); 10 of 14 orthologous groups of one pathway present.

- GlnS, Glutamyl-tRNA synthetase (COG0008; EC 6.1.1.17): NAMH_RS00575 (WP_015902627.1, 461 aa), NAMH_RS03265 (WP_012664021.1, 434 aa)
  tRNA(Glu) + L-glutamate + ATP = L-glutamyl-tRNA(Glu) + AMP + diphosphate
- HemA, Glutamyl-tRNA reductase (COG0373; EC 1.2.1.70): NAMH_RS02795 (WP_012663936.1, 419 aa)
  (S)-4-amino-5-oxopentanoate + tRNA(Glu) + NADP(+) = L-glutamyl-tRNA(Glu) + NADPH + H(+)
- HemL, Glutamate-1-semialdehyde aminotransferase (COG0001; EC 5.4.3.8): NAMH_RS05650 (WP_015902126.1, 420 aa)
  (S)-4-amino-5-oxopentanoate = 5-aminolevulinate
- HemB, Delta-aminolevulinic acid dehydratase (porphobilinogen synthase) (COG0113; EC 4.2.1.24): NAMH_RS02805 (WP_015902024.1, 326 aa)
  2 5-aminolevulinate = porphobilinogen + 2 H2O + H(+)
- HemC, Porphobilinogen deaminase (COG0181; EC 2.5.1.61): NAMH_RS02810 (WP_012663576.1, 291 aa)
  4 porphobilinogen + H2O = hydroxymethylbilane + 4 NH4(+)
- HemD, Uroporphyrinogen-III synthase (COG1587; EC 4.2.1.75): NAMH_RS04850 (WP_015902106.1, 212 aa)
  hydroxymethylbilane = uroporphyrinogen III + H2O
- HemE, Uroporphyrinogen-III decarboxylase (COG0407; EC 4.1.1.37): NAMH_RS02800 (WP_012663772.1, 340 aa)
  uroporphyrinogen III + 4 H(+) = coproporphyrinogen III + 4 CO2
- HemN, Coproporphyrinogen III oxidase, SAM-dependent (COG0635; EC 1.3.98.3): NAMH_RS02815 (WP_015902208.1, 454 aa), NAMH_RS06000 (WP_083757935.1, 373 aa)
  coproporphyrinogen III + 2 S-adenosyl-L-methionine = protoporphyrinogen IX + 2 5'-deoxyadenosine + 2 L-methionine + 2 CO2
- HemY, Protoporphyrinogen IX oxidase (COG1232; EC 1.3.3.4): NAMH_RS06335 (WP_015902475.1, 409 aa)
  protoporphyrinogen IX + 3 O2 = protoporphyrin IX + 3 H2O2
- HemH, Protoheme ferro-lyase (ferrochelatase) (COG0276; EC 4.99.1.1): NAMH_RS03430 (WP_015902552.1, 298 aa)
Not found in this genome: HemF (COG0408), FldA (COG0716), HemJ (COG1981), CysG2 (COG1648)

Pathway or system: Heme biosynthesis.
